Path2Models BMID000000140980: Valine, leucine and isoleucine biosynthesis
Organism: Erwinia carotovora subsp. atroseptica (strain SCRI 1043 / ATCC BAA-672)
24 reactions and 38 genes.
The model assigns no subsystems; reactions are grouped by the KEGG pathway of their KEGG reaction, so a group may be only a fragment of its pathway. Arrows are two-way because the pipeline did not curate directions.

1. R03898 (MNXR15483_i), EC 4.2.1.35
   H2O + citraconate(2-) <=> D-erythro-3-methylmalate(2-)  (intracellular)
   Genes: ECA3833 or ECA3834

2. (2R,3S)-3-methylmalate:NAD+ oxidoreductase (MNXR14719_i), EC 1.1.1.85, 1.1.1.n5
   NADH(2-) + CO(2) + 2-oxobutanoate <=> D-erythro-3-methylmalate(2-) + NAD(+)  (intracellular)
   Genes: ECA3832

3. 3-Isopropylmalate:NAD+ oxidoreductase (MNXR3132_i), EC 1.1.1.85
   H(+) + NADH(2-) + (2S)-2-isopropyl-3-oxosuccinate(2-) <=> NAD(+) + (2R,3S)-3-isopropylmalate(2-)  (intracellular)
   Genes: ECA3832 or MetaCyc_GJNB_3907_MONOMER

4. 3-Isopropylmalate hydro-lyase (MNXR3133_i), EC 4.2.1.33
   (2R,3S)-3-isopropylmalate(2-) <=> 2-isopropylmaleate(2-) + H2O  (intracellular)
   Genes: ECA3833 or ECA3834 or MetaCyc_GJNB_3908_MONOMER or MetaCyc_GJNB_3909_MONOMER

5. 2-Isopropylmalate hydro-lyase (MNXR3134_i), EC 4.2.1.33
   (2S)-2-isopropylmalate(2-) <=> 2-isopropylmaleate(2-) + H2O  (intracellular)
   Genes: ECA3833 or ECA3834 or MetaCyc_GJNB_3908_MONOMER or MetaCyc_GJNB_3909_MONOMER

6. L-leucine:NAD+ oxidoreductase (deaminating) (MNXR5732_i), EC 1.4.1.9
   H(+) + NADH(2-) + NH4(+) + 4-methyl-2-oxopentanoate <=> L-leucine zwitterion + H2O + NAD(+)  (intracellular)
   Genes: ECA2971 or ECA4227

7. L-Leucine:2-oxoglutarate aminotransferase (MNXR31792_i), EC 2.6.1.42, 2.6.1.6, 2.6.1.67
   4-methyl-2-oxopentanoate + L-glutamate <=> L-leucine zwitterion + 2-oxoglutarate  (intracellular)
   Genes: ECA2971 or ECA4227 or MetaCyc_GJNB_4316_MONOMER

8. L-Valine:2-oxoglutarate aminotransferase (MNXR32586_i), EC 2.6.1.42, 2.6.1.6
   3-methyl-2-oxobutanoate + L-glutamate <=> L-valine zwitterion + 2-oxoglutarate  (intracellular)
   Genes: ECA2971 or ECA4227 or ECA3033 or ECA4386 or MetaCyc_GJNB_4316_MONOMER

9. L-Isoleucine:2-oxoglutarate aminotransferase (MNXR31743_i), EC 2.6.1.42, 2.6.1.67
   2-oxoglutarate + L-isoleucine zwitterion <=> (S)-3-methyl-2-oxovalerate + L-glutamate  (intracellular)
   Genes: ECA2971 or ECA4227 or MetaCyc_GJNB_4316_MONOMER

10. (R)-2,3-Dihydroxy-3-methylpentanoate hydro-lyase (MNXR1536_i), EC 4.2.1.9
   H2O + (S)-3-methyl-2-oxovalerate <=> (2R,3R)-2,3-dihydroxy-3-methylpentanoate  (intracellular)
   Genes: ECA4226 or MetaCyc_GJNB_4315_MONOMER

11. (R)-2,3-Dihydroxy-3-methylpentanoate:NADP+ oxidoreductase (isomerizing) (MNXR15892_i), EC 1.1.1.86
   H(+) + (R)-3-hydroxy-3-methyl-2-oxopentanoate + NADPH <=> (2R,3R)-2,3-dihydroxy-3-methylpentanoate + NADP(+)  (intracellular)
   Genes: ECA4221

12. (R)-2,3-Dihydroxy-3-methylbutanoate:NADP+ oxidoreductase (isomerizing) (MNXR15675_i), EC 1.1.1.86
   H(+) + 3-hydroxy-3-methyl-2-oxobutanoate + NADPH <=> NADP(+) + 2,3-dihydroxy-3-methylbutanoate  (intracellular)
   Genes: ECA4221

13. 2,3-Dihydroxy-3-methylbutanoate hydro-lyase (MNXR1535_i), EC 4.2.1.9
   2,3-dihydroxy-3-methylbutanoate <=> H2O + 3-methyl-2-oxobutanoate  (intracellular)
   Genes: ECA4226 or MetaCyc_GJNB_4315_MONOMER

14. acetyl-CoA:3-methyl-2-oxobutanoate C-acetyltransferase (thioester-hydrolysing, carboxymethyl-forming) (MNXR3135_i), EC 2.3.3.13, 4.1.3.12
   H2O + acetyl-CoA(4-) + 3-methyl-2-oxobutanoate <=> H(+) + CoA + (2S)-2-isopropylmalate(2-)  (intracellular)
   Genes: ECA3831 or MetaCyc_GJNB_3906_MONOMER

15. L-Valine:pyruvate aminotransferase (MNXR5342_i), EC 2.6.1.66
   3-methyl-2-oxobutanoate + L-alanine zwitterion <=> L-valine zwitterion + pyruvate  (intracellular)
   Genes: ECA3033 or ECA4386 or ECA2971 or ECA4227 or MetaCyc_GJNB_4480_MONOMER

16. pyruvate:2-oxobutanoate acetaldehydetransferase (decarboxylating) (MNXR385_i), EC 2.2.1.6, 4.1.3.18
   H(+) + 2-oxobutanoate + pyruvate <=> (S)-2-hydroxy-2-ethyl-3-oxobutanoate + CO(2)  (intracellular)
   Genes: ECA0741 or ECA1426 or ECA3828 or ECA3829 or ECA3848 or ECA3849 or ECA4228 or ECA4229 or MetaCyc_GJNB_765_MONOMER or MetaCyc_GJNB_3903_MONOMER or MetaCyc_GJNB_3904_MONOMER or MetaCyc_GJNB_3924_MONOMER or MetaCyc_GJNB_3925_MONOMER or MetaCyc_GJNB_4317_MONOMER or MetaCyc_GJNB_4318_MONOMER

17. (S)-2-Aceto-2-hydroxybutanoate:NADP+ oxidoreductase (isomerizing) (MNXR15893_i), EC 1.1.1.86, 5.4.99.3
   (S)-2-hydroxy-2-ethyl-3-oxobutanoate <=> (R)-3-hydroxy-3-methyl-2-oxopentanoate  (intracellular)
   Genes: ECA4221

18. pyruvate:pyruvate acetaldehydetransferase (decarboxylating) (MNXR392_i), EC 2.2.1.6, 4.1.3.18
   H(+) + 2 pyruvate <=> CO(2) + 2-acetyllactate  (intracellular)
   Genes: ECA0741 or ECA1426 or ECA3828 or ECA3829 or ECA3848 or ECA3849 or ECA4228 or ECA4229 or MetaCyc_GJNB_765_MONOMER or MetaCyc_GJNB_3903_MONOMER or MetaCyc_GJNB_3904_MONOMER or MetaCyc_GJNB_3924_MONOMER or MetaCyc_GJNB_3925_MONOMER or MetaCyc_GJNB_4317_MONOMER or MetaCyc_GJNB_4318_MONOMER

19. 2-Acetolactate methylmutase (MNXR6714_i), EC 1.1.1.86, 5.4.99.3
   3-hydroxy-3-methyl-2-oxobutanoate <=> 2-acetyllactate  (intracellular)
   Genes: ECA4221

20. R01652 (MNXR3962_i), EC 1.1.1.85
   H(+) + (2S)-2-isopropyl-3-oxosuccinate(2-) <=> CO(2) + 4-methyl-2-oxopentanoate  (intracellular)
   Genes: ECA3832

21. L-Valine:NAD+ oxidoreductase(deaminating) (MNXR14818_i), EC 1.4.1.23, 1.4.1.9
   H(+) + NADH(2-) + NH4(+) + 3-methyl-2-oxobutanoate <=> L-valine zwitterion + H2O + NAD(+)  (intracellular)
   Genes: ECA2971 or ECA3033 or ECA4227 or ECA4386

22. L-Isoleucine:NAD+ oxidoreductase(deaminating) (MNXR14982_i), EC 1.4.1.9
   H2O + L-isoleucine zwitterion + NAD(+) <=> H(+) + NADH(2-) + NH4(+) + (S)-3-methyl-2-oxovalerate  (intracellular)
   Genes: ECA2971 or ECA4227

23. L-threonine ammonia-lyase (2-oxobutanoate-forming) (MNXR5058_i), EC 4.3.1.19
   NH4(+) + 2-oxobutanoate <=> L-threonine zwitterion  (intracellular)
   Genes: ECA1571 or ECA2040 or ECA4225 or MetaCyc_GJNB_1607_MONOMER or MetaCyc_GJNB_2081_MONOMER or MetaCyc_GJNB_4314_MONOMER

24. (R)-2-Methylmalate hydro-lyase (MNXR7636_i), EC 4.2.1.35
   H2O + citraconate(2-) <=> D-citramalate(2-)  (intracellular)
   Genes: ECA3833 or ECA3834